# Protein biosynthesis > ribosome biogenesis > large ribosomal subunit (LSU) > LSU processome > pre-60S ribosomal subunit nuclear assembly > assembly factor (NOP4)

Organism: Gossypium hirsutum
Source: MapMan bin assignment (PLAZA 5.0)

Genes assigned to this bin (4):
- Gohir.A03G197200
- Gohir.A13G019000
- Gohir.D02G218566
- Gohir.D13G029900

Identifier: 17.1.2.2.1.2
Parent bin: Protein biosynthesis > ribosome biogenesis > large ribosomal subunit (LSU) > LSU processome > pre-60S ribosomal subunit nuclear assembly
